IL10 anti-inflammatory signaling
Rattus norvegicus pathway, WikiPathways WP4495
This pathway was inferred from Homo sapiens pathway WP4495.gpml (WP4495_r142054) with a 92.0% conversion rate.
Classified as: macrophage; signaling pathway; Interleukin-10 signaling pathway

IL-10 binds to its respective IL-10 receptor which activates the JAK/STAT pathway and MAPK pathway involving the p38 kinases. This leads to the induction of the enzyme heme oxygenase-1 (HMOX1) which is involved in the biosynthesis of heme, and catalyzes the reaction producing the heme precursor biliverdin. The ani-inflammatory actions of HMOX appear to be the result of signaling by carbon monoxide which inhibits pro-inflammatory cytokine production.

Steps of the pathway (the order is not curated; it follows the arrows of the diagram):
1. Lipopolysaccharide (LPS) induced pathway -> Inflammatory cytokine genes [nucleus]
2. Inflammatory cytokine genes [nucleus] -> TNF (inhibited by CO)
3. Il10 is linked to Il10ra:Il10rb complex
4. Stat3 -> JAK/STAT induced genes
5. Stat3 -> [p38 MAPK pathway]
6. JAK/STAT induced genes -> Hmox1 [nucleus]
7. [p38 MAPK pathway] -> Hmox1 [nucleus]
8. Heme => Biliverdin
9. Biliverdin => Bilirubin
10. DNA [nucleus] -> Hmox1

Also drawn, without a connecting line: Il1a; Il6; Jak1; Stat4; Stat2

Gene products (13): Blvra, Blvrb, Il10ra, Il10rb, Il1a, Il6, Jak1, Stat4, Stat2, Stat3, Tnf, Il10, Hmox1

Small molecules: Bilirubin, Heme, Biliverdin, CO

Linked pathways: p38 MAPK pathway
Diagram labels: Macrophage; Nucleus
References:
- Hutchins AP et al. (2013) The IL-10/STAT3-mediated anti-inflammatory response: recent developments and future challenges. Brief Funct Genomics. PMID 23943603
- Verma R et al. (2016) A network map of Interleukin-10 signaling pathway. J Cell Commun Signal. PMID 26253919